# RNA processing > RNA modification > N6-threonylcarbamoylation > KEOPS/EKC threonylcarbamoyl-AMP synthase complex > component KAE1

Organism: Quercus lobata
Source: MapMan bin assignment (PLAZA 5.0)

Genes assigned to this bin (2):
- LOC115953543 (probable tRNA N6-adenosine threonylcarbamoyltransferase)
- QL10p049056

Identifier: 16.5.2.2.1
Parent bin: RNA processing > RNA modification > N6-threonylcarbamoylation > KEOPS/EKC threonylcarbamoyl-AMP synthase complex
